IMP biosynthesis via salvage pathway in Rhizobium sophorae

Class: Purine metabolism. Proteins placed by automatic annotation (unreviewed entries).

Sub-pathway: IMP from hypoxanthine
Step 1 of 1: hypoxanthine phosphoribosyltransferase (EC 2.4.2.8). Genes: hpt (G9X64_13305, A0A7Y3S5G8)
  IMP + diphosphate = hypoxanthine + 5-phospho-alpha-D-ribose 1-diphosphate [RHEA:17973]
  GMP + diphosphate = guanine + 5-phospho-alpha-D-ribose 1-diphosphate [RHEA:25424]
